beta-Alanine metabolism - Streptomyces flavofungini
KEGG pathway sfp00410
Organism: Streptomyces flavofungini (Prokaryotes > Bacteria > Actinomycetota > Streptomyces)
Derived from the reference map by orthology, which does not show that the pathway is active here.
Class: Metabolism > Metabolism of other amino acids

[Reactions]
- Propenoyl-CoA <=> 3-Hydroxypropionyl-CoA. 3-Hydroxypropionyl-CoA <=> Propenoyl-CoA + H2O (R03045, EC 4.2.1.17). Catalysed by enoyl-CoA hydratase: QUY26_01935, QUY26_11215; 3-hydroxyacyl-CoA dehydrogenase / enoyl-CoA hydratase / 3-hydroxybutyryl-CoA epimerase: QUY26_05905.
- 3-Oxopropanoate => Acetyl-CoA. 3-Oxopropanoate + CoA + NAD+ <=> Acetyl-CoA + CO2 + NADH + H+ (R00705, EC 1.2.1.18, 1.2.1.27). Catalysed by malonate-semialdehyde dehydrogenase (acetylating) / methylmalonate-semialdehyde dehydrogenase: QUY26_01955, mmsA (QUY26_25750).
- 3-Oxopropanoate => Acetyl-CoA. 3-Oxopropanoate + CoA + NADP+ <=> Acetyl-CoA + CO2 + NADPH + H+ (R00706, EC 1.2.1.18). Catalysed by malonate-semialdehyde dehydrogenase (acetylating) / methylmalonate-semialdehyde dehydrogenase: QUY26_01955, mmsA.
- beta-Alanine <=> 3-Oxopropanoate. beta-Alanine + 2-Oxoglutarate <=> 3-Oxopropanoate + L-Glutamate (R00908, EC 2.6.1.19, 2.6.1.55). Catalysed by 4-aminobutyrate aminotransferase: QUY26_07160; 4-aminobutyrate aminotransferase / (S)-3-amino-2-methylpropionate transaminase / 5-aminovalerate transaminase: gabT (QUY26_10070); taurine---2-oxoglutarate transaminase: QUY26_18125.
- beta-Alanine => Pantothenate. ATP + (R)-Pantoate + beta-Alanine <=> AMP + Diphosphate + Pantothenate (R02473, EC 6.3.2.1). Catalysed by pantoate--beta-alanine ligase: panC (QUY26_16865).
- L-Aspartate => beta-Alanine. L-Aspartate <=> beta-Alanine + CO2 (R00489, EC 4.1.1.11). Catalysed by aspartate 1-decarboxylase: QUY26_39425.
- 5,6-Dihydrouracil <=> 3-Ureidopropionate. 5,6-Dihydrouracil + H2O <=> 3-Ureidopropionate (R02269, EC 3.5.2.2). Catalysed by dihydropyrimidinase: hydA (QUY26_07155).
- 3-Ureidopropionate <=> beta-Alanine. 3-Ureidopropionate + H2O <=> beta-Alanine + CO2 + Ammonia (R00905, EC 3.5.1.6). Catalysed by beta-ureidopropionase: QUY26_07165; beta-ureidopropionase / N-carbamoyl-L-amino-acid hydrolase: QUY26_23810.
- 3-Aminopropanal => beta-Alanine. 3-Aminopropanal + NAD+ + H2O <=> beta-Alanine + NADH + H+ (R00904, EC 1.2.1.3). Catalysed by aldehyde dehydrogenase (NAD+): QUY26_14160, QUY26_17055, QUY26_28370, QUY26_32145, QUY26_36430, QUY26_39420.
- 4-Aminobutyraldehyde => 4-Aminobutanoate. 4-Aminobutyraldehyde + NAD+ + H2O <=> 4-Aminobutanoate + NADH + H+ (R02549, EC 1.2.1.3). Catalysed by aldehyde dehydrogenase (NAD+): QUY26_14160, QUY26_17055, QUY26_28370, QUY26_32145, QUY26_36430, QUY26_39420.
- 1,3-Diaminopropane => 3-Aminopropanal. 1,3-Diaminopropane + Oxygen + H2O <=> 3-Aminopropanal + Ammonia + Hydrogen peroxide (R03139, EC 1.4.3.21). Catalysed by primary-amine oxidase: QUY26_08085.

[Compounds on the reference map, across all species]
Acetyl-CoA; L-Aspartate; Malonyl-CoA; beta-Alanine; Propanoyl-CoA; Uracil; L-Histidine; 3-Oxopropanoate; Spermidine; 4-Aminobutanoate; Malonate; Carnosine; 5,6-Dihydrouracil; 4-Aminobutyraldehyde; Spermine; Propynoate; Pantothenate; Propenoyl-CoA; 1,3-Diaminopropane; 3-Hydroxypropanoate; N-Acetyl-beta-alanine; beta-Alanyl-N(pi)-methyl-L-histidine; beta-Alanyl-CoA; 3-Ureidopropionate; D-4'-Phosphopantothenate; Quinolinate; beta-Alanyl-L-arginine; beta-Alanyl-L-lysine; 3-Aminopropanal; 3-Hydroxypropionyl-CoA; beta-Nitropropanoate; 3-Aminopropiononitrile

[Related pathways]
- Fatty acid biosynthesis; Pyrimidine metabolism; Alanine, aspartate and glutamate metabolism; Arginine and proline metabolism; Cyanoamino acid metabolism; Propanoate metabolism; Pantothenate and CoA biosynthesis
